A KEGG organism pathway
Organism: Psychrobacter cibarius (Prokaryotes > Bacteria > other Gammaproteobacteria > Psychrobacter)
Projected from a reference pathway through KEGG orthologs, so not all of it need apply to this organism.

Genes:
Q6344_11165: 5-formyltetrahydrofolate cyclo-ligase [K01934; EC 6.3.3.2]
Q6344_13555: dihydrofolate reductase [K00287; EC 1.5.1.3]
glyA (Q6344_01885): serine hydroxymethyltransferase [K00600; EC 2.1.2.1]
Q6344_13550: thymidylate synthase [K00560; EC 2.1.1.45]
metH (Q6344_02690): methionine synthase [K00548; EC 2.1.1.13]

The pathway described above: Folate transport and metabolism - Psychrobacter cibarius
KEGG pathway pcia04981
Class: Organismal Systems > Digestive system
